Transport reactions in Oncorhynchus tshawytscha (part 16 of 22)
Subsystem of 74940 (GEMsforTrophicLevels), a genome-scale metabolic model of Oncorhynchus tshawytscha. It holds 3903 reactions and 1238 genes.

2739. Transport of 5, 12, 20-Trihete, Active Transport (CE6247t)
   5,12,20-TriHETE [cytosol] + ATP [cytosol] + H2O [cytosol] => ADP [cytosol] + H+ [cytosol] + Pi [cytosol] + 5,12,20-TriHETE [extracellular]
   Evidence: PMID 7966417

2740. Transport of Leukotriene B5, Active Transport (CE7083t)
   ATP [cytosol] + H2O [cytosol] + leukotriene B5 [cytosol] => ADP [cytosol] + H+ [cytosol] + Pi [cytosol] + leukotriene B5 [extracellular]
   Evidence: PMID 7966417

2741. Intracellular Transport of Cortisone (CORTSNti)
   cortisone [endoplasmic reticulum] <=> cortisone [cytosol]
   Evidence: PMID 20649839, 16317684

2742. Extracellular Transport of Cortisone (CORTSNt)
   cortisone [cytosol] <=> cortisone [extracellular]
   Evidence: PMID 20649839, 16317684

2743. Transport of Dodecanedioic Acid by FATP (DODECANACt)
   ATP [cytosol] + H2O [cytosol] + Dodecanedioic Acid [cytosol] => ADP [cytosol] + H+ [cytosol] + Pi [cytosol] + Dodecanedioic Acid [extracellular]
   Evidence: PMID 24653705, 9831619, 5555776, 23104810

2744. Transport of Dodecanedioic Acid by Diffusion (DODECANACtd)
   Dodecanedioic Acid [cytosol] <=> Dodecanedioic Acid [extracellular]

2745. Transport of N-Formimidoyl-L-Glutamate (FORGLUt)
   N-formimino-L-glutamate [cytosol] <=> N-formimino-L-glutamate [extracellular]

2746. Transport of Galactitol (GALTt)
   galactitol [cytosol] <=> galactitol [extracellular]

2747. Transport of Glycerol-2-Phosphate (GLYC2Pte)
   2 H+ [cytosol] + Glycerol 2-Phosphate [cytosol] <=> 2 H+ [extracellular] + Glycerol 2-Phosphate [extracellular]

2748. Transport of Hexadecanediocacid by FATP (HEXDIACATP)
   ATP [cytosol] + H2O [cytosol] + Hexadecanediocacid [cytosol] => ADP [cytosol] + H+ [cytosol] + Pi [cytosol] + Hexadecanediocacid [extracellular]
   Evidence: PMID 24653705, 9831619, 5555776, 23104810

2749. Transport of Hexadecanediocacid by Diffusion (HEXDIACtd)
   Hexadecanediocacid [cytosol] <=> Hexadecanediocacid [extracellular]
   Evidence: PMID 10331655, 11478366

2750. Transport of Homogentisate (HGENTISt)
   homogentisate [cytosol] <=> homogentisate [extracellular]

2751. Transport of Homocitrulline (HMCRNt)
   Homocitrulline [cytosol] <=> Homocitrulline [extracellular]

2752. 3- (3-Hydroxyphenyl)Propionate Transport via Proton Symport, Reversible into Caco 2 Cells (HPPPNte)
   H+ [extracellular] + 3-(3-Hydroxy-Phenyl)Propionate [extracellular] <=> H+ [cytosol] + 3-(3-Hydroxy-Phenyl)Propionate [cytosol]
   Evidence: PMID 15479001, 12663291, 12739169

2753. Transport of Hexanoate, Peroxisome (HXCOAtx)
   hexanoyl-CoA [peroxisome] <=> hexanoyl-CoA [cytosol]

2754. HMR_0169
   hexanoyl-CoA [cytosol] <=> hexanoyl-CoA [mitochondria]
   Genes: LOC112225498 or LOC112240306

2755. Transport of Hexanoate, Cytosol (HXCOAte)
   hexanoyl-CoA [cytosol] <=> hexanoyl-CoA [extracellular]

2756. Transport of W-Carboxy Leukotriene B4, Active Transport (LEUKTRB4WCOOHt)
   20-COOH-LTB4 [cytosol] + ATP [cytosol] + H2O [cytosol] => ADP [cytosol] + H+ [cytosol] + Pi [cytosol] + 20-COOH-LTB4 [extracellular]
   Evidence: PMID 7966417

2757. Transport of W-Hydroxyl Leukotriene B4, Intracellular Transport (LEUKTRB4WOHtr)
   20-OH-LTB4 [endoplasmic reticulum] + ATP [endoplasmic reticulum] + H2O [endoplasmic reticulum] => 20-OH-LTB4 [cytosol] + ADP [endoplasmic reticulum] + H+ [endoplasmic reticulum] + Pi [endoplasmic reticulum]
   Evidence: PMID 7966417

2758. Transport of W-Hydroxyl Leukotriene B4, Active Transport (LEUKTRB4WOHt)
   20-OH-LTB4 [cytosol] + ATP [cytosol] + H2O [cytosol] => ADP [cytosol] + H+ [cytosol] + Pi [cytosol] + 20-OH-LTB4 [extracellular]
   Evidence: PMID 7966417

2759. Transport of L-Pipecolic Acid by Sodium Symport, Extracellular (LPIPECOLt)
   Na+ [cytosol] + L-pipecolate [cytosol] <=> Na+ [extracellular] + L-pipecolate [extracellular]
   Evidence: PMID 7464982

2760. Transport of L-Pipecolic Acid by Sodium Symport, Intracellular (LPIPECOLtx)
   Na+ [cytosol] + L-pipecolate [cytosol] <=> L-pipecolate [peroxisome] + Na+ [peroxisome]
   Evidence: PMID 7464982

2761. Transport of Lathosterol, Energy Dependant (LTHSTRLABCt)
   ATP [cytosol] + H2O [cytosol] + lathosterol [cytosol] => ADP [cytosol] + H+ [cytosol] + Pi [cytosol] + lathosterol [extracellular]

2762. Transport of Lathosterol, Diffusion (LTHSTRLt)
   lathosterol [cytosol] <=> lathosterol [extracellular]

2763. Transport of (R)-Mevalonate (MEV_Rt)
   (R)-mevalonate [cytosol] <=> (R)-mevalonate [extracellular]
   Evidence: PMID 3643925

2764. Transport of N- (Omega)-Hydroxyarginine, Diffusion (NWHARGtd)
   N-(omega)-hydroxyarginine [cytosol] <=> N-(omega)-hydroxyarginine [extracellular]

2765. Transport of Phenylacetate by Diffusion (pac)
   phenylacetate [cytosol] <=> phenylacetate [extracellular]

2766. Transport of Erythro-5-Hydroxy-L-Lysinium, Diffusion (PCOLLG5HLYStd)
   L-hydroxylysine [cytosol] <=> L-hydroxylysine [extracellular]

2767. Transport of O-Phospho-L-Serine, Diffusion (PSERtr)
   3-phosphoserine [cytosol] <=> 3-phosphoserine [extracellular]

2768. Transport of L-Saccharopinate, Intracellular (SACCRP_Lte)
   saccharopine [cytosol] <=> saccharopine [mitochondria]

2769. Transport of L-Saccharopinate, Extracellular (SACCRP_Ltm)
   saccharopine [cytosol] <=> saccharopine [extracellular]

2770. Transport of Sebacic Acid by Diffusion (SEBACIDtd)
   Sebacicacid [cytosol] <=> Sebacicacid [extracellular]

2771. Transport of Suberic Acid by Diffusion (SUBEACtd)
   Suberic Acid [cytosol] <=> Suberic Acid [extracellular]

2772. Transport of Cis-5, 8-Tetradecadienoic Acid, Active Transport (TETDECA511ACt)
   ATP [cytosol] + H2O [cytosol] + Cia-5,8, Tetradecadienoic Acid [cytosol] => ADP [cytosol] + H+ [cytosol] + Pi [cytosol] + Cia-5,8, Tetradecadienoic Acid [extracellular]
   Evidence: PMID 24653705, 9831619, 5555776, 23104810

2773. Transport of Cis-5, 8-Tetradecadienoic Acid, Diffusion (TETDECA511ACtd)
   Cia-5,8, Tetradecadienoic Acid [cytosol] <=> Cia-5,8, Tetradecadienoic Acid [extracellular]

2774. Transport of L-Threonate by Active Transport (THRNTt)
   ATP [cytosol] + H2O [cytosol] + threonate [cytosol] => ADP [cytosol] + H+ [cytosol] + Pi [cytosol] + threonate [extracellular]
   Evidence: PMID 10420182

2775. Transport of Thromboxane B2 (TXB2t)
   ATP [cytosol] + H2O [cytosol] + thromboxane B2 [cytosol] => ADP [cytosol] + H+ [cytosol] + Pi [cytosol] + thromboxane B2 [extracellular]
   Evidence: PMID 15070098

2776. Transport of Urocanate (URCANt)
   urocanate [cytosol] <=> urocanate [extracellular]

2777. Transport of W-Hydroxyl Arachidonic Acid, Intracellular (WHARACHDtr)
   10-HETE [endoplasmic reticulum] + ATP [endoplasmic reticulum] + H2O [endoplasmic reticulum] => 10-HETE [cytosol] + ADP [endoplasmic reticulum] + H+ [endoplasmic reticulum] + Pi [endoplasmic reticulum]
   Evidence: PMID 24653705, 9831619, 5555776, 23104810

2778. Transport of Acetyl Isoleucine, Intracellular (ACILEtm)
   Acetyl Isoleucine (Chemspider Id: 9964364) [mitochondria] <=> Acetyl Isoleucine (Chemspider Id: 9964364) [cytosol]

2779. Transport of Acetyl Isoleucine, Extracellular (ACILEte)
   Acetyl Isoleucine (Chemspider Id: 9964364) [cytosol] <=> Acetyl Isoleucine (Chemspider Id: 9964364) [extracellular]

2780. Transport of Acetyl Leucine, Intracellular (ACLEUtm)
   N-Acetylleucine [mitochondria] <=> N-Acetylleucine [cytosol]

2781. Transport of Acetyl Leucine, Extracellular (ACLEUte)
   N-Acetylleucine [cytosol] <=> N-Acetylleucine [extracellular]

2782. Transport of Acetyl Homoserine, Intracellular (ACHOMtm)
   Acetylhomoserine [mitochondria] <=> Acetylhomoserine [cytosol]

2783. Transport of Acetyl Homoserine, Extracellular (ACHOMte)
   Acetylhomoserine [cytosol] <=> Acetylhomoserine [extracellular]

2784. Transport of Phenylacetylglycine, Extracellular (PHACGLYt)
   Phenylacetylglycine_phacgly [cytosol] <=> Phenylacetylglycine_phacgly [extracellular]

2785. Transport of Estriol (ESTRIOLATP)
   ATP [cytosol] + estriol [cytosol] + H2O [cytosol] => ADP [cytosol] + estriol [extracellular] + H+ [cytosol] + Pi [cytosol]

2786. Intracellular Transport of Lysophosphatidic Acid (ALPA_HStc)
   Lysophosphatidic Acid [peroxisome] <=> Lysophosphatidic Acid [cytosol]

2787. Indole Uptake into the Liver (INDOLEup)
   Indole [extracellular] => Indole [cytosol]
   Evidence: PMID 21343587

2788. P-Cresol Uptake into the Liver (PCRESOLup)
   P-Cresol [extracellular] => P-Cresol [cytosol]
   Evidence: PMID 21343587

2789. Transport of Trehalose, Reversible (TREt)
   trehalose [extracellular] <=> trehalose [cytosol]
   Evidence: PMID 12065209

2790. Transport of 16Alpha-Hydroxyestrone (C05300t)
   16alpha-hydroxyestrone [cytosol] <=> 16alpha-hydroxyestrone [extracellular]
   Evidence: PMID 24870542

2791. Transport of Maltotetraose, Reversible (MALTTTRt)
   maltotetraose [extracellular] <=> maltotetraose [cytosol]
   Evidence: PMID 24870542

2792. Transport of 6,7-Dihydrobiopterin (DHBPTt)
   dihydrobiopterin [cytosol] <=> dihydrobiopterin [extracellular]
   Evidence: PMID 24870542

2793. Transport of AlaArgCys, Extracellular (ALAARGCYSt)
   H+ [extracellular] + Alanyl-Arginyl-Cysteine [extracellular] <=> H+ [cytosol] + Alanyl-Arginyl-Cysteine [cytosol]
   Genes: slc15a2 or LOC112225588 or slc15a1a

2794. Transport of AlaArgGly, Extracellular (ALAARGGLYt)
   H+ [extracellular] + Alanyl-Arginyl-Glycine [extracellular] <=> H+ [cytosol] + Alanyl-Arginyl-Glycine [cytosol]
   Genes: slc15a2 or LOC112225588 or slc15a1a

2795. Transport of AlaAsnLeu, Extracellular (ALAASNLEUt)
   H+ [extracellular] + Alanyl-Asparaginyl-Leucine [extracellular] <=> H+ [cytosol] + Alanyl-Asparaginyl-Leucine [cytosol]
   Genes: slc15a2 or LOC112225588 or slc15a1a

2796. Transport of AlaGlyLys, Extracellular (ALAGLYLYSt)
   H+ [extracellular] + Alanyl-Glycyl-Lysine [extracellular] <=> H+ [cytosol] + Alanyl-Glycyl-Lysine [cytosol]
   Genes: slc15a2 or LOC112225588 or slc15a1a

2797. Transport of AlaHisAla, Extracellular (ALAHISALAt)
   H+ [extracellular] + Alanyl-Histidyl-Alanine [extracellular] <=> H+ [cytosol] + Alanyl-Histidyl-Alanine [cytosol]
   Genes: slc15a2 or LOC112225588 or slc15a1a

2798. Transport of AlaLysThr, Extracellular (ALALYSTHRt)
   H+ [extracellular] + Alanyl-Lysine-Threonine [extracellular] <=> H+ [cytosol] + Alanyl-Lysine-Threonine [cytosol]
   Genes: slc15a2 or LOC112225588 or slc15a1a

2799. Transport of ArgAlaAla, Extracellular (ARGALAALAt)
   H+ [extracellular] + Arginyl-Alanyl-Alanine [extracellular] <=> H+ [cytosol] + Arginyl-Alanyl-Alanine [cytosol]
   Genes: slc15a2 or LOC112225588 or slc15a1a

2800. Transport of ArgAlaPhe, Extracellular (ARGALAPHEt)
   H+ [extracellular] + Arginyl-Alanine-Phenylalanine [extracellular] <=> H+ [cytosol] + Arginyl-Alanine-Phenylalanine [cytosol]
   Genes: slc15a2 or LOC112225588 or slc15a1a

2801. Transport of ArgAlaThr, Extracellular (ARGALATHRt)
   H+ [extracellular] + Arginyl-Alanyl-Threonine [extracellular] <=> H+ [cytosol] + Arginyl-Alanyl-Threonine [cytosol]
   Genes: slc15a2 or LOC112225588 or slc15a1a

2802. Transport of ArgArg, Extracellular (ARGARGt)
   H+ [extracellular] + Arginyl-Arginine [extracellular] <=> H+ [cytosol] + Arginyl-Arginine [cytosol]
   Genes: slc15a2 or LOC112225588 or slc15a1a

2803. Transport of ArgArgLys, Extracellular (ARGARGLYSt)
   H+ [extracellular] + Arginyl-Arginyl-Lysine [extracellular] <=> H+ [cytosol] + Arginyl-Arginyl-Lysine [cytosol]
   Genes: slc15a2 or LOC112225588 or slc15a1a

2804. Transport of ArgArgMet, Extracellular (ARGARGMETt)
   H+ [extracellular] + Arginyl-Arginyl-Metheonine [extracellular] <=> H+ [cytosol] + Arginyl-Arginyl-Metheonine [cytosol]
   Genes: slc15a2 or LOC112225588 or slc15a1a

2805. Transport of ArgCysGly, Extracellular (ARGCYSGLYt)
   H+ [extracellular] + Arginyl-Cystinyl-Glycine [extracellular] <=> H+ [cytosol] + Arginyl-Cystinyl-Glycine [cytosol]
   Genes: slc15a2 or LOC112225588 or slc15a1a

2806. Transport of ArgCysSer, Extracellular (ARGCYSSERt)
   H+ [extracellular] + Arginyl-Cystinyl-Serine [extracellular] <=> H+ [cytosol] + Arginyl-Cystinyl-Serine [cytosol]
   Genes: slc15a2 or LOC112225588 or slc15a1a

2807. Transport of ArgGluGlu, Extracellular (ARGGLUGLUt)
   H+ [extracellular] + Arginyl-Glutamyl-Glutamate [extracellular] <=> H+ [cytosol] + Arginyl-Glutamyl-Glutamate [cytosol]
   Genes: slc15a2 or LOC112225588 or slc15a1a

2808. Transport of ArgGluPro, Extracellular (ARGGLUPROt)
   H+ [extracellular] + Arginyl-Glutamyl-Proline [extracellular] <=> H+ [cytosol] + Arginyl-Glutamyl-Proline [cytosol]
   Genes: slc15a2 or LOC112225588 or slc15a1a

2809. Transport of ArgGlyGly, Extracellular (ARGGLYGLYt)
   H+ [extracellular] + Arginyl-Glycyl-Glycine [extracellular] <=> H+ [cytosol] + Arginyl-Glycyl-Glycine [cytosol]
   Genes: slc15a2 or LOC112225588 or slc15a1a

2810. Transport of ArgHisThr, Extracellular (ARGHISTHRt)
   H+ [extracellular] + Arginyl-Histidyl-Threonine [extracellular] <=> H+ [cytosol] + Arginyl-Histidyl-Threonine [cytosol]
   Genes: slc15a2 or LOC112225588 or slc15a1a

2811. Transport of ArgLeuPhe, Extracellular (ARGLEUPHEt)
   H+ [extracellular] + Arginyl-Leucyl-Phenylalanine [extracellular] <=> H+ [cytosol] + Arginyl-Leucyl-Phenylalanine [cytosol]
   Genes: slc15a2 or LOC112225588 or slc15a1a

2812. Transport of ArgLysAsp, Extracellular (ARGLYSASPt)
   H+ [extracellular] + Arginyl-Lysyl-Aspartate [extracellular] <=> H+ [cytosol] + Arginyl-Lysyl-Aspartate [cytosol]
   Genes: slc15a2 or LOC112225588 or slc15a1a

2813. Transport of ArgPheArg, Extracellular (ARGPHEARGt)
   H+ [extracellular] + Arginyl-Phenylalanine-Arginine [extracellular] <=> H+ [cytosol] + Arginyl-Phenylalanine-Arginine [cytosol]
   Genes: slc15a2 or LOC112225588 or slc15a1a

2814. Transport of ArgProMet, Extracellular (ARGPROMETt)
   H+ [extracellular] + Arginyl-Prolyl-Methionine [extracellular] <=> H+ [cytosol] + Arginyl-Prolyl-Methionine [cytosol]
   Genes: slc15a2 or LOC112225588 or slc15a1a

2815. Transport of ArgProThr, Extracellular (ARGPROTHRt)
   H+ [extracellular] + Arginyl-Prolyl-Threonine [extracellular] <=> H+ [cytosol] + Arginyl-Prolyl-Threonine [cytosol]
   Genes: slc15a2 or LOC112225588 or slc15a1a

2816. Transport of ArgSerSer, Extracellular (ARGSERSERt)
   H+ [extracellular] + Arginyl-Seryl-Serine [extracellular] <=> H+ [cytosol] + Arginyl-Seryl-Serine [cytosol]
   Genes: slc15a2 or LOC112225588 or slc15a1a

2817. Transport of ArgtyrVal, Extracellular (ARGTYRVALt)
   H+ [extracellular] + Argtyrval [extracellular] <=> H+ [cytosol] + Argtyrval [cytosol]
   Genes: slc15a2 or LOC112225588 or slc15a1a

2818. Transport of ArgValCys, Extracellular (ARGVALCYSt)
   H+ [extracellular] + Arginyl-Valyl-Cysteine [extracellular] <=> H+ [cytosol] + Arginyl-Valyl-Cysteine [cytosol]
   Genes: slc15a2 or LOC112225588 or slc15a1a

2819. Transport of ArgValTrp, Extracellular (ARGVALTRPt)
   H+ [extracellular] + Arginyl-Valyl-Tryptophan [extracellular] <=> H+ [cytosol] + Arginyl-Valyl-Tryptophan [cytosol]
   Genes: slc15a2 or LOC112225588 or slc15a1a

2820. Transport of AsnAsnArg, Extracellular (ASNASNARGt)
   H+ [extracellular] + Asparaginyl-Asparaginyl-Arginine [extracellular] <=> H+ [cytosol] + Asparaginyl-Asparaginyl-Arginine [cytosol]
   Genes: slc15a2 or LOC112225588 or slc15a1a

2821. Transport of AsnCysCys, Extracellular (ASNCYSCYSt)
   H+ [extracellular] + Asparaginyl-Cysteinyl-Cysteine [extracellular] <=> H+ [cytosol] + Asparaginyl-Cysteinyl-Cysteine [cytosol]
   Genes: slc15a2 or LOC112225588 or slc15a1a

2822. Transport of AsnMetPro, Extracellular (ASNMETPROt)
   H+ [extracellular] + Asparaginyl-Methionyl-Proline [extracellular] <=> H+ [cytosol] + Asparaginyl-Methionyl-Proline [cytosol]
   Genes: slc15a2 or LOC112225588 or slc15a1a

2823. Transport of AsnPheAsp, Extracellular (ASNPHEASPt)
   H+ [extracellular] + Asparaginyl-Phenylalanyl-Aspartate [extracellular] <=> H+ [cytosol] + Asparaginyl-Phenylalanyl-Aspartate [cytosol]
   Genes: slc15a2 or LOC112225588 or slc15a1a

2824. Transport of AsnPheCys, Extracellular (ASNPHECYSt)
   H+ [extracellular] + Asparaginyl-Phenylalanyl-Cysteine [extracellular] <=> H+ [cytosol] + Asparaginyl-Phenylalanyl-Cysteine [cytosol]
   Genes: slc15a2 or LOC112225588 or slc15a1a

2825. Transport of AsntyrGly, Extracellular (ASNTYRGLYt)
   H+ [extracellular] + Asparaginyl-Tyrosyl-Glycine [extracellular] <=> H+ [cytosol] + Asparaginyl-Tyrosyl-Glycine [cytosol]
   Genes: slc15a2 or LOC112225588 or slc15a1a

2826. Transport of AsntyrPhe, Extracellular (ASNTYRPHEt)
   H+ [extracellular] + Asparaginyl-Tyrosyl-Phenylalanine [extracellular] <=> H+ [cytosol] + Asparaginyl-Tyrosyl-Phenylalanine [cytosol]
   Genes: slc15a2 or LOC112225588 or slc15a1a

2827. Transport of AsntyrThr, Extracellular (ASNTYRTHRt)
   H+ [extracellular] + Asparaginyl-Tyrosyl-Threonine [extracellular] <=> H+ [cytosol] + Asparaginyl-Tyrosyl-Threonine [cytosol]
   Genes: slc15a2 or LOC112225588 or slc15a1a

2828. Transport of AspAlaArg, Extracellular (ASPALAARGt)
   H+ [extracellular] + Asparaginyl-Alanyl-Arginine [extracellular] <=> H+ [cytosol] + Asparaginyl-Alanyl-Arginine [cytosol]
   Genes: slc15a2 or LOC112225588 or slc15a1a

2829. Transport of AspAsnGlu, Extracellular (ASPASNGLUt)
   H+ [extracellular] + Aspartyl-Asparaginyl-Glutamate [extracellular] <=> H+ [cytosol] + Aspartyl-Asparaginyl-Glutamate [cytosol]
   Genes: slc15a2 or LOC112225588 or slc15a1a

2830. Transport of AspGlu, Extracellular (ASPGLUt)
   H+ [extracellular] + Aspartyl-Glutamate [extracellular] <=> H+ [cytosol] + Aspartyl-Glutamate [cytosol]
   Genes: slc15a2 or LOC112225588 or slc15a1a

2831. Transport of AspGluPro, Extracellular (ASPGLUPROt)
   H+ [extracellular] + Aspartyl-Glutamyl-Proline [extracellular] <=> H+ [cytosol] + Aspartyl-Glutamyl-Proline [cytosol]
   Genes: slc15a2 or LOC112225588 or slc15a1a

2832. Transport of AspGluTrp, Extracellular (ASPGLUTRPt)
   H+ [extracellular] + Aspartyl-Glutamyl-Tryptophan [extracellular] <=> H+ [cytosol] + Aspartyl-Glutamyl-Tryptophan [cytosol]
   Genes: slc15a2 or LOC112225588 or slc15a1a

2833. Transport of AspHisCys, Extracellular (ASPHISCYSt)
   H+ [extracellular] + Aspartyl-Histidyl-Cysteine [extracellular] <=> H+ [cytosol] + Aspartyl-Histidyl-Cysteine [cytosol]
   Genes: slc15a2 or LOC112225588 or slc15a1a

2834. Transport of AspHisPro, Extracellular (ASPHISPROt)
   H+ [extracellular] + Aspartyl-Histidyl-Proline [extracellular] <=> H+ [cytosol] + Aspartyl-Histidyl-Proline [cytosol]
   Genes: slc15a2 or LOC112225588 or slc15a1a

2835. Transport of AspLysGlu, Extracellular (ASPLYSGLUt)
   H+ [extracellular] + Aspartyl-Lysyl-Glutamate [extracellular] <=> H+ [cytosol] + Aspartyl-Lysyl-Glutamate [cytosol]
   Genes: slc15a2 or LOC112225588 or slc15a1a

2836. Transport of AspLysHis, Extracellular (ASPLYSHISt)
   H+ [extracellular] + Aspartyl-Lysyl-Histidine [extracellular] <=> H+ [cytosol] + Aspartyl-Lysyl-Histidine [cytosol]
   Genes: slc15a2 or LOC112225588 or slc15a1a

2837. Transport of AspMetAsp, Extracellular (ASPMETASPt)
   H+ [extracellular] + Aspartyl-Methionyl-Aspartate [extracellular] <=> H+ [cytosol] + Aspartyl-Methionyl-Aspartate [cytosol]
   Genes: slc15a2 or LOC112225588 or slc15a1a

2838. Transport of AspProLys, Extracellular (ASPPROLYSt)
   H+ [extracellular] + Aspartyl-Prolyl-Lysine [extracellular] <=> H+ [cytosol] + Aspartyl-Prolyl-Lysine [cytosol]
   Genes: slc15a2 or LOC112225588 or slc15a1a

2839. Transport of AspValAsn, Extracellular (ASPVALASNt)
   H+ [extracellular] + Aspartyl-Valyl-Asparagine [extracellular] <=> H+ [cytosol] + Aspartyl-Valyl-Asparagine [cytosol]
   Genes: slc15a2 or LOC112225588 or slc15a1a

2840. Transport of CysAsnMet, Extracellular (CYSASNMETt)
   H+ [extracellular] + Cystyl-Asparaginyl-Methionine [extracellular] <=> H+ [cytosol] + Cystyl-Asparaginyl-Methionine [cytosol]
   Genes: slc15a2 or LOC112225588 or slc15a1a

2841. Transport of CysAspPhe, Extracellular (CYSASPPHEt)
   H+ [extracellular] + Cystyl-Aspartyl-Phenylalanine [extracellular] <=> H+ [cytosol] + Cystyl-Aspartyl-Phenylalanine [cytosol]
   Genes: slc15a2 or LOC112225588 or slc15a1a

2842. Transport of CysCys, Extracellular (CYSCYSt)
   H+ [extracellular] + Cystyl-Cysteine [extracellular] <=> H+ [cytosol] + Cystyl-Cysteine [cytosol]
   Genes: slc15a2 or LOC112225588 or slc15a1a

2843. Transport of CysGlnMet, Extracellular (CYSGLNMETt)
   H+ [extracellular] + Cystyl-Glutaminyl-Methionine [extracellular] <=> H+ [cytosol] + Cystyl-Glutaminyl-Methionine [cytosol]
   Genes: slc15a2 or LOC112225588 or slc15a1a

2844. Transport of CysGluHis, Extracellular (CYSGLUHISt)
   H+ [extracellular] + Cystyl-Glutamyl-Histidine [extracellular] <=> H+ [cytosol] + Cystyl-Glutamyl-Histidine [cytosol]
   Genes: slc15a2 or LOC112225588 or slc15a1a

2845. Transport of CysGluTrp, Extracellular (CYSGLUTRPt)
   H+ [extracellular] + Cystyl-Glutamyl-Tryptophan [extracellular] <=> H+ [cytosol] + Cystyl-Glutamyl-Tryptophan [cytosol]
   Genes: slc15a2 or LOC112225588 or slc15a1a

2846. Transport of CysLeuThr, Extracellular (CYSLEUTHRt)
   H+ [extracellular] + Cystyl-Leucyl-Threonine [extracellular] <=> H+ [cytosol] + Cystyl-Leucyl-Threonine [cytosol]
   Genes: slc15a2 or LOC112225588 or slc15a1a

2847. Transport of CysSerMet, Extracellular (CYSSERMETt)
   H+ [extracellular] + Cystyl-Seryl-Methionine [extracellular] <=> H+ [cytosol] + Cystyl-Seryl-Methionine [cytosol]
   Genes: slc15a2 or LOC112225588 or slc15a1a

2848. Transport of CystyrAsn, Extracellular (CYSTYRASNt)
   H+ [extracellular] + Cystyl-Tyrosyl-Asparagine [extracellular] <=> H+ [cytosol] + Cystyl-Tyrosyl-Asparagine [cytosol]
   Genes: slc15a2 or LOC112225588 or slc15a1a

2849. Transport of GlnAsnGln, Extracellular (GLNASNGLNt)
   H+ [extracellular] + Glutaminyl-Asparaginyl-Glutamine [extracellular] <=> H+ [cytosol] + Glutaminyl-Asparaginyl-Glutamine [cytosol]
   Genes: slc15a2 or LOC112225588 or slc15a1a

2850. Transport of GlnHisHis, Extracellular (GLNHISHISt)
   H+ [extracellular] + Glutaminyl-Histidyl-Histidine [extracellular] <=> H+ [cytosol] + Glutaminyl-Histidyl-Histidine [cytosol]
   Genes: slc15a2 or LOC112225588 or slc15a1a

2851. Transport of GlnHisLys, Extracellular (GLNHISLYSt)
   H+ [extracellular] + Glutaminyl-Histidyl-Lysine [extracellular] <=> H+ [cytosol] + Glutaminyl-Histidyl-Lysine [cytosol]
   Genes: slc15a2 or LOC112225588 or slc15a1a

2852. Transport of GlnLysLys, Extracellular (GLNLYSLYSt)
   H+ [extracellular] + Glutaminyl-Lysyl-Lysine [extracellular] <=> H+ [cytosol] + Glutaminyl-Lysyl-Lysine [cytosol]
   Genes: slc15a2 or LOC112225588 or slc15a1a

2853. Transport of GlnLysTrp, Extracellular (GLNLYSTRPt)
   H+ [extracellular] + Glutaminyl-Lysyl-Tryptophan [extracellular] <=> H+ [cytosol] + Glutaminyl-Lysyl-Tryptophan [cytosol]
   Genes: slc15a2 or LOC112225588 or slc15a1a

2854. Transport of GlnProGlu, Extracellular (GLNPROGLUt)
   H+ [extracellular] + Glutaminyl-Prolyl-Glutamate [extracellular] <=> H+ [cytosol] + Glutaminyl-Prolyl-Glutamate [cytosol]
   Genes: slc15a2 or LOC112225588 or slc15a1a

2855. Transport of GlnTrpGlu, Extracellular (GLNTRPGLUt)
   H+ [extracellular] + Glutaminyl-Tryptophanyl-Glutamate [extracellular] <=> H+ [cytosol] + Glutaminyl-Tryptophanyl-Glutamate [cytosol]
   Genes: slc15a2 or LOC112225588 or slc15a1a

2856. Transport of GlntyrLeu, Extracellular (GLNTYRLEUt)
   H+ [extracellular] + Glutaminyl-Tyrosyl-Leucine [extracellular] <=> H+ [cytosol] + Glutaminyl-Tyrosyl-Leucine [cytosol]
   Genes: slc15a2 or LOC112225588 or slc15a1a

2857. Transport of GluArgLeu, Extracellular (GLUARGLEUt)
   H+ [extracellular] + Glutaminyl-Arginyl-Leucine [extracellular] <=> H+ [cytosol] + Glutaminyl-Arginyl-Leucine [cytosol]
   Genes: slc15a2 or LOC112225588 or slc15a1a

2858. Transport of GluAsnLeu, Extracellular (GLUASNLEUt)
   H+ [extracellular] + Glutaminyl-Asparaginyl-Leucine [extracellular] <=> H+ [cytosol] + Glutaminyl-Asparaginyl-Leucine [cytosol]
   Genes: slc15a2 or LOC112225588 or slc15a1a

2859. Transport of GluGlu, Extracellular (GLUGLUt)
   H+ [extracellular] + Glutamyl-Glutamate [extracellular] <=> H+ [cytosol] + Glutamyl-Glutamate [cytosol]
   Genes: slc15a2 or LOC112225588 or slc15a1a

2860. Transport of GluIleLys, Extracellular (GLUILELYSt)
   H+ [extracellular] + Glutamyl-Isoleucyl-Lysine [extracellular] <=> H+ [cytosol] + Glutamyl-Isoleucyl-Lysine [cytosol]
   Genes: slc15a2 or LOC112225588 or slc15a1a

2861. Transport of GluLeu, Extracellular (GLULEUt)
   H+ [extracellular] + Glutamyl-Leucine [extracellular] <=> H+ [cytosol] + Glutamyl-Leucine [cytosol]
   Genes: slc15a2 or LOC112225588 or slc15a1a

2862. Transport of GluMet, Extracellular (GLUMETt)
   H+ [extracellular] + Glutamyl-Methionine [extracellular] <=> H+ [cytosol] + Glutamyl-Methionine [cytosol]
   Genes: slc15a2 or LOC112225588 or slc15a1a

2863. Transport of GluMetHis, Extracellular (GLUMETHISt)
   H+ [extracellular] + Glutamyl-Methioninyl-Histidine [extracellular] <=> H+ [cytosol] + Glutamyl-Methioninyl-Histidine [cytosol]
   Genes: slc15a2 or LOC112225588 or slc15a1a

2864. Transport of GluThr, Extracellular (GLUTHRt)
   H+ [extracellular] + Glutamyl-Threonine [extracellular] <=> H+ [cytosol] + Glutamyl-Threonine [cytosol]
   Genes: slc15a2 or LOC112225588 or slc15a1a

2865. Transport of GluThrLys, Extracellular (GLUTHRLYSt)
   H+ [extracellular] + Glutamyl-Threonyl-Lysine [extracellular] <=> H+ [cytosol] + Glutamyl-Threonyl-Lysine [cytosol]
   Genes: slc15a2 or LOC112225588 or slc15a1a

2866. Transport of GluTrpAla, Extracellular (GLUTRPALAt)
   H+ [extracellular] + Glutamyl-Tryptophanyl-Alanine [extracellular] <=> H+ [cytosol] + Glutamyl-Tryptophanyl-Alanine [cytosol]
   Genes: slc15a2 or LOC112225588 or slc15a1a

2867. Transport of GlyHisAsn, Extracellular (GLYHISASNt)
   H+ [extracellular] + Glycyl-Histidyl-Asparagine [extracellular] <=> H+ [cytosol] + Glycyl-Histidyl-Asparagine [cytosol]
   Genes: slc15a2 or LOC112225588 or slc15a1a

2868. Transport of GlyHisLys, Extracellular (GLYHISLYSt)
   H+ [extracellular] + Glycyl-Histidyl-Lysine [extracellular] <=> H+ [cytosol] + Glycyl-Histidyl-Lysine [cytosol]
   Genes: slc15a2 or LOC112225588 or slc15a1a

2869. Transport of GlyLysCys, Extracellular (GLYLYSCYSt)
   H+ [extracellular] + Glycyl-Lysyl-Cysteine [extracellular] <=> H+ [cytosol] + Glycyl-Lysyl-Cysteine [cytosol]
   Genes: slc15a2 or LOC112225588 or slc15a1a

2870. Transport of GlyLysPhe, Extracellular (GLYLYSPHEt)
   H+ [extracellular] + Glycyl-Lysyl-Phenylalanine [extracellular] <=> H+ [cytosol] + Glycyl-Lysyl-Phenylalanine [cytosol]
   Genes: slc15a2 or LOC112225588 or slc15a1a

2871. Transport of GlytyrLys, Extracellular (GLYTYRLYSt)
   H+ [extracellular] + Glycyl-Tyrosyl-Lysine [extracellular] <=> H+ [cytosol] + Glycyl-Tyrosyl-Lysine [cytosol]
   Genes: slc15a2 or LOC112225588 or slc15a1a

2872. Transport of GlyValHis, Extracellular (GLYVALHISt)
   H+ [extracellular] + Glycyl-Valyl-Histidine [extracellular] <=> H+ [cytosol] + Glycyl-Valyl-Histidine [cytosol]
   Genes: slc15a2 or LOC112225588 or slc15a1a

2873. Transport of HisArgCys, Extracellular (HISARGCYSt)
   H+ [extracellular] + Histidyl-Arginyl-Cysteine [extracellular] <=> H+ [cytosol] + Histidyl-Arginyl-Cysteine [cytosol]
   Genes: slc15a2 or LOC112225588 or slc15a1a

2874. Transport of HisArgSer, Extracellular (HISARGSERt)
   H+ [extracellular] + Histidyl-Arginyl-Serine [extracellular] <=> H+ [cytosol] + Histidyl-Arginyl-Serine [cytosol]
   Genes: slc15a2 or LOC112225588 or slc15a1a

2875. Transport of HisAsp, Extracellular (HISASPt)
   H+ [extracellular] + Histidyl-Aspartate [extracellular] <=> H+ [cytosol] + Histidyl-Aspartate [cytosol]
   Genes: slc15a2 or LOC112225588 or slc15a1a

2876. Transport of HisCysCys, Extracellular (HISCYSCYSt)
   H+ [extracellular] + Histidyl-Cystyl-Cysteine [extracellular] <=> H+ [cytosol] + Histidyl-Cystyl-Cysteine [cytosol]
   Genes: slc15a2 or LOC112225588 or slc15a1a

2877. Transport of HisGlnAla, Extracellular (HISGLNALAt)
   H+ [extracellular] + Histidyl-Glutaminyl-Alanine [extracellular] <=> H+ [cytosol] + Histidyl-Glutaminyl-Alanine [cytosol]
   Genes: slc15a2 or LOC112225588 or slc15a1a

2878. Transport of HisGlu, Extracellular (HISGLUt)
   H+ [extracellular] + Histidyl-Glutamate [extracellular] <=> H+ [cytosol] + Histidyl-Glutamate [cytosol]
   Genes: slc15a2 or LOC112225588 or slc15a1a

2879. Transport of HisGluGln, Extracellular (HISGLUGLNt)
   H+ [extracellular] + Histidyl-Glutamyl-Glutamine [extracellular] <=> H+ [cytosol] + Histidyl-Glutamyl-Glutamine [cytosol]
   Genes: slc15a2 or LOC112225588 or slc15a1a

2880. Transport of HisGlyLys, Extracellular (HISGLYLYSt)
   H+ [extracellular] + Histidyl-Lysyl-Lysine [extracellular] <=> H+ [cytosol] + Histidyl-Lysyl-Lysine [cytosol]
   Genes: slc15a2 or LOC112225588 or slc15a1a

2881. Transport of HisHisLys, Extracellular (HISHISLYSt)
   H+ [extracellular] + Histidyl-Histidyl-Lysine [extracellular] <=> H+ [cytosol] + Histidyl-Histidyl-Lysine [cytosol]
   Genes: slc15a2 or LOC112225588 or slc15a1a

2882. Transport of HisLysAla, Extracellular (HISLYSALAt)
   H+ [extracellular] + Histidyl-Lysyl-Alanine [extracellular] <=> H+ [cytosol] + Histidyl-Lysyl-Alanine [cytosol]
   Genes: slc15a2 or LOC112225588 or slc15a1a

2883. Transport of HisLysGlu, Extracellular (HISLYSGLUt)
   H+ [extracellular] + Histidyl-Lysyl-Glutamate [extracellular] <=> H+ [cytosol] + Histidyl-Lysyl-Glutamate [cytosol]
   Genes: slc15a2 or LOC112225588 or slc15a1a

2884. Transport of HisLysIle, Extracellular (HISLYSILEt)
   H+ [extracellular] + Histidyl-Lysyl-Isoleucine [extracellular] <=> H+ [cytosol] + Histidyl-Lysyl-Isoleucine [cytosol]
   Genes: slc15a2 or LOC112225588 or slc15a1a

2885. Transport of HisLysThr, Extracellular (HISLYSTHRt)
   H+ [extracellular] + Histidyl-Lysyl-Threonine [extracellular] <=> H+ [cytosol] + Histidyl-Lysyl-Threonine [cytosol]
   Genes: slc15a2 or LOC112225588 or slc15a1a

2886. Transport of HisLysVal, Extracellular (HISLYSVALt)
   H+ [extracellular] + Histidyl-Lysyl-Valine [extracellular] <=> H+ [cytosol] + Histidyl-Lysyl-Valine [cytosol]
   Genes: slc15a2 or LOC112225588 or slc15a1a

2887. Transport of HisMet, Extracellular (HISMETt)
   H+ [extracellular] + Histidyl-Methionine [extracellular] <=> H+ [cytosol] + Histidyl-Methionine [cytosol]
   Genes: slc15a2 or LOC112225588 or slc15a1a

2888. Transport of HisMetGln, Extracellular (HISMETGLNt)
   H+ [extracellular] + Histidyl-Methionyl-Glutamine [extracellular] <=> H+ [cytosol] + Histidyl-Methionyl-Glutamine [cytosol]
   Genes: slc15a2 or LOC112225588 or slc15a1a

2889. Transport of HisPheArg, Extracellular (HISPHEARGt)
   H+ [extracellular] + Histidyl-Phenylalanyl-Arginine [extracellular] <=> H+ [cytosol] + Histidyl-Phenylalanyl-Arginine [cytosol]
   Genes: slc15a2 or LOC112225588 or slc15a1a

2890. Transport of HisProLys, Extracellular (HISPROLYSt)
   H+ [extracellular] + Histidyl-Prolyl-Lysine [extracellular] <=> H+ [cytosol] + Histidyl-Prolyl-Lysine [cytosol]
   Genes: slc15a2 or LOC112225588 or slc15a1a

2891. Transport of HisTrpHis, Extracellular (HISTRPHISt)
   H+ [extracellular] + Histidyl-Tryptophanyl-Histidine [extracellular] <=> H+ [cytosol] + Histidyl-Tryptophanyl-Histidine [cytosol]
   Genes: slc15a2 or LOC112225588 or slc15a1a

2892. Transport of IleArgIle, Extracellular (ILEARGILEt)
   H+ [extracellular] + Isoleucyl-Arginyl-Isoleucine [extracellular] <=> H+ [cytosol] + Isoleucyl-Arginyl-Isoleucine [cytosol]
   Genes: slc15a2 or LOC112225588 or slc15a1a

2893. Transport of IleAsnHis, Extracellular (ILEASNHISt)
   H+ [extracellular] + Isoleucyl-Asparaginyl-Histidine [extracellular] <=> H+ [cytosol] + Isoleucyl-Asparaginyl-Histidine [cytosol]
   Genes: slc15a2 or LOC112225588 or slc15a1a

2894. Transport of IleAsp, Extracellular (ILEASPt)
   H+ [extracellular] + Isolecyl-Aspartate [extracellular] <=> H+ [cytosol] + Isolecyl-Aspartate [cytosol]
   Genes: slc15a2 or LOC112225588 or slc15a1a

2895. Transport of IleGlnGlu, Extracellular (ILEGLNGLUt)
   H+ [extracellular] + Isolecyl-Glutaminyl-Glutamate [extracellular] <=> H+ [cytosol] + Isolecyl-Glutaminyl-Glutamate [cytosol]
   Genes: slc15a2 or LOC112225588 or slc15a1a

2896. Transport of IleGlyArg, Extracellular (ILEGLYARGt)
   H+ [extracellular] + Isolecyl-Glycyl-Arginine [extracellular] <=> H+ [cytosol] + Isolecyl-Glycyl-Arginine [cytosol]
   Genes: slc15a2 or LOC112225588 or slc15a1a

2897. Transport of IleProLys, Extracellular (ILEPROLYSt)
   H+ [extracellular] + Isolecyl-Prolyl-Lysine [extracellular] <=> H+ [cytosol] + Isolecyl-Prolyl-Lysine [cytosol]
   Genes: slc15a2 or LOC112225588 or slc15a1a

2898. Transport of IleSerArg, Extracellular (ILESERARGt)
   H+ [extracellular] + Isolecyl-Seryl-Arginine [extracellular] <=> H+ [cytosol] + Isolecyl-Seryl-Arginine [cytosol]
   Genes: slc15a2 or LOC112225588 or slc15a1a

2899. Transport of IleTrptyr, Extracellular (ILETRPTYRt)
   H+ [extracellular] + Isolecyl-Tryptophanyl-Tyrosine [extracellular] <=> H+ [cytosol] + Isolecyl-Tryptophanyl-Tyrosine [cytosol]
   Genes: slc15a2 or LOC112225588 or slc15a1a

2900. Transport of LeuAlaArg, Extracellular (LEUALAARGt)
   H+ [extracellular] + Leucyl-Alanyl-Arginine [extracellular] <=> H+ [cytosol] + Leucyl-Alanyl-Arginine [cytosol]
   Genes: slc15a2 or LOC112225588 or slc15a1a

2901. Transport of LeuAsnAsp, Extracellular (LEUASNASPt)
   H+ [extracellular] + Leucyl-Asparaginyl-Aspartate [extracellular] <=> H+ [cytosol] + Leucyl-Asparaginyl-Aspartate [cytosol]
   Genes: slc15a2 or LOC112225588 or slc15a1a

2902. Transport of LeuAspLys, Extracellular (LEUASPLYSt)
   H+ [extracellular] + Leucyl-Aspartyl-Lysine [extracellular] <=> H+ [cytosol] + Leucyl-Aspartyl-Lysine [cytosol]
   Genes: slc15a2 or LOC112225588 or slc15a1a

2903. Transport of LeuLeuTrp, Extracellular (LEULEUTRPt)
   H+ [extracellular] + Leucyl-Leucyl-Tryptophan [extracellular] <=> H+ [cytosol] + Leucyl-Leucyl-Tryptophan [cytosol]
   Genes: slc15a2 or LOC112225588 or slc15a1a

2904. Transport of LeuPro, Extracellular (LEUPROt)
   H+ [extracellular] + Leucyl-Proline [extracellular] <=> H+ [cytosol] + Leucyl-Proline [cytosol]
   Genes: slc15a2 or LOC112225588 or slc15a1a

2905. Transport of LeuProArg, Extracellular (LEUPROARGt)
   H+ [extracellular] + Leucyl-Prolyl-Arginine [extracellular] <=> H+ [cytosol] + Leucyl-Prolyl-Arginine [cytosol]
   Genes: slc15a2 or LOC112225588 or slc15a1a

2906. Transport of LeuSerTrp, Extracellular (LEUSERTRPt)
   H+ [extracellular] + Leucyl-Seryl-Tryptophan [extracellular] <=> H+ [cytosol] + Leucyl-Seryl-Tryptophan [cytosol]
   Genes: slc15a2 or LOC112225588 or slc15a1a

2907. Transport of LeuTrp, Extracellular (LEUTRPt)
   H+ [extracellular] + Leucyl-Tryptophan [extracellular] <=> H+ [cytosol] + Leucyl-Tryptophan [cytosol]
   Genes: slc15a2 or LOC112225588 or slc15a1a

2908. Transport of LeuTrpArg, Extracellular (LEUTRPARGt)
   H+ [extracellular] + Leucyl-Tryptophanyl-Arginine [extracellular] <=> H+ [cytosol] + Leucyl-Tryptophanyl-Arginine [cytosol]
   Genes: slc15a2 or LOC112225588 or slc15a1a

2909. Transport of Leutyrtyr, Extracellular (LEUTYRTYRt)
   H+ [extracellular] + Leucyl-Tyrosyl-Tyrosine [extracellular] <=> H+ [cytosol] + Leucyl-Tyrosyl-Tyrosine [cytosol]
   Genes: slc15a2 or LOC112225588 or slc15a1a

2910. Transport of LeuVal, Extracellular (LEUVALt)
   H+ [extracellular] + Leucyl-Valine [extracellular] <=> H+ [cytosol] + Leucyl-Valine [cytosol]
   Genes: slc15a2 or LOC112225588 or slc15a1a

2911. Transport of LysArgLeu, Extracellular (LYSARGLEUt)
   H+ [extracellular] + Lysyl-Arginyl-Leucine [extracellular] <=> H+ [cytosol] + Lysyl-Arginyl-Leucine [cytosol]
   Genes: slc15a2 or LOC112225588 or slc15a1a

2912. Transport of LysCysHis, Extracellular (LYSCYSHISt)
   H+ [extracellular] + Lysyl-Cysteinyl-Histidine [extracellular] <=> H+ [cytosol] + Lysyl-Cysteinyl-Histidine [cytosol]
   Genes: slc15a2 or LOC112225588 or slc15a1a

2913. Transport of LysGlnPhe, Extracellular (LYSGLNPHEt)
   H+ [extracellular] + Lysyl-Glutaminyl-Phenylalanine [extracellular] <=> H+ [cytosol] + Lysyl-Glutaminyl-Phenylalanine [cytosol]
   Genes: slc15a2 or LOC112225588 or slc15a1a

2914. Transport of LysGluGlu, Extracellular (LYSGLUGLUt)
   H+ [extracellular] + Lysyl-Glutamyl-Glutamate [extracellular] <=> H+ [cytosol] + Lysyl-Glutamyl-Glutamate [cytosol]
   Genes: slc15a2 or LOC112225588 or slc15a1a

2915. Transport of LysLysLys, Extracellular (LYSLYSLYSt)
   H+ [extracellular] + Lysyl-Lysyl-Lysine [extracellular] <=> H+ [cytosol] + Lysyl-Lysyl-Lysine [cytosol]
   Genes: slc15a2 or LOC112225588 or slc15a1a

2916. Transport of LysPheIle, Extracellular (LYSPHEILEt)
   H+ [extracellular] + Lysyl-Phenylalanyl-Isoleucine [extracellular] <=> H+ [cytosol] + Lysyl-Phenylalanyl-Isoleucine [cytosol]
   Genes: slc15a2 or LOC112225588 or slc15a1a

2917. Transport of LysTrpArg, Extracellular (LYSTRPARGt)
   H+ [extracellular] + Lysyl-Tryptophanyl-Arginine [extracellular] <=> H+ [cytosol] + Lysyl-Tryptophanyl-Arginine [cytosol]
   Genes: slc15a2 or LOC112225588 or slc15a1a

2918. Transport of LystyrIle, Extracellular (LYSTYRILEt)
   H+ [extracellular] + Lysyl-Tyrosyl-Isoleucine [extracellular] <=> H+ [cytosol] + Lysyl-Tyrosyl-Isoleucine [cytosol]
   Genes: slc15a2 or LOC112225588 or slc15a1a

2919. Transport of LysValPhe, Extracellular (LYSVALPHEt)
   H+ [extracellular] + Lysyl-Valyl-Phenylalanine [extracellular] <=> H+ [cytosol] + Lysyl-Valyl-Phenylalanine [cytosol]
   Genes: slc15a2 or LOC112225588 or slc15a1a

2920. Transport of LysValTrp, Extracellular (LYSVALTRPt)
   H+ [extracellular] + Lysyl-Valyl-Tryptophan [extracellular] <=> H+ [cytosol] + Lysyl-Valyl-Tryptophan [cytosol]
   Genes: slc15a2 or LOC112225588 or slc15a1a